# Bacterial secretion system - Simiduia litorea
KEGG pathway slio03070
Organism: Simiduia litorea (Prokaryotes > Bacteria > other Gammaproteobacteria > Simiduia)
Derived from the reference map by orthology, which does not show that the pathway is active here.
Only part of this genome's gene assignments is listed here.
Class: Environmental Information Processing > Membrane transport

[Genes]
  xcpQ (R50072_00500): general secretion pathway protein D [K02453]
  xcpS (R50072_00520): general secretion pathway protein F [K02455]
  gspG (R50072_00530): general secretion pathway protein G [K02456]
  gspI (R50072_00550): general secretion pathway protein I [K02458]
  gspJ (R50072_00560): general secretion pathway protein J [K02459]
  secA (R50072_10030): preprotein translocase subunit SecA [K03070; EC 7.4.2.8]
  secB (R50072_32850): preprotein translocase subunit SecB [K03071]
  secE (R50072_04650): preprotein translocase subunit SecE [K03073]
  secF (R50072_12780): preprotein translocase subunit SecF [K03074]
  secY (R50072_04980): preprotein translocase subunit SecY [K03076]
  ffh (R50072_18060): signal recognition particle subunit SRP54 [K03106; EC 3.6.5.4]
  tatA (R50072_31970): sec-independent protein translocase protein TatA [K03116]
  tatB (R50072_31980): sec-independent protein translocase protein TatB [K03117]
  tatC (R50072_31990): sec-independent protein translocase protein TatC [K03118]
  yajC (R50072_17860): preprotein translocase subunit YajC [K03210]
  yidC (R50072_39680): YidC/Oxa1 family membrane protein insertase [K03217]
  tssM (R50072_22540): type VI secretion system protein ImpL [K11891]
  R50072_22510: hypothetical protein [K11906]
  tssH (R50072_22630): type VI secretion system protein VasG [K11907]
  tagH (R50072_22500): type VI secretion system protein [K11913]
  R50072_36060: TolC family outer membrane protein [K12340]
